Organism: Geobacter pickeringii. Proteins placed by automatic annotation (unreviewed entries).

Sub-pathway: glutaryl-CoA from L-lysine
Step 6 of 6: dihydrolipoyllysine-residue succinyltransferase (EC 2.3.1.61). Genes: GPICK_11540 (A0A0B5BFJ3)
  N(6)-[(R)-dihydrolipoyl]-L-lysyl-[protein] + succinyl-CoA = N(6)-[(R)-S(8)-succinyldihydrolipoyl]-L-lysyl-[protein] + CoA [RHEA:15213]

Pathway: L-lysine degradation via saccharopine pathway (amino-acid degradation) in Geobacter pickeringii.
